MapMan bin: Secondary metabolism > terpenoids
Species: Oryza sativa Japonica Group
Database: MapMan bin assignment (MapMan store resource 541)
Identifier: 9.1
Parent bin: Secondary metabolism
Child terms with annotated genes: Secondary metabolism > terpenoids > mevalonate pathway (13); Secondary metabolism > terpenoids > methylerythritol phosphate (MEP) pathway (12); Secondary metabolism > terpenoids > isoprenyl diphosphate biosynthesis (8); Secondary metabolism > terpenoids > terpene biosynthesis (45); Secondary metabolism > terpenoids > cycloartenol biosynthesis (5); Secondary metabolism > terpenoids > carotenoid biosynthesis (25)

Secondary metabolism > terpenoids > mevalonate pathway (13):
- LOC112936091 (diphosphomevalonate decarboxylase 2)
- LOC4326136 (acetyl-CoA acetyltransferase 2)
- LOC4328034 (diphosphomevalonate decarboxylase 2)
- LOC4331418 (hydroxymethylglutaryl-CoA synthase)
- LOC4338791 (isopentenyl-diphosphate Delta-isomerase I)
- LOC4343523 (isopentenyl-diphosphate Delta-isomerase I)
- LOC4346017 (3-hydroxy-3-methylglutaryl-coenzyme A reductase 3-like)
- LOC4346215 (hydroxymethylglutaryl-CoA synthase)
- LOC4346520 (acetyl-CoA acetyltransferase 2)
- LOC4347443 (3-hydroxy-3-methylglutaryl-coenzyme A reductase 3-like)
- LOC4347614 (hydroxymethylglutaryl-CoA synthase)
- LOC4348331 (mevalonate kinase)
- LOC_Os03g48160

Secondary metabolism > terpenoids > methylerythritol phosphate (MEP) pathway (12):
LOC4344059, LOC4326153, LOC4338768, LOC4352874, LOC4329911, LOC9266653, LOC4342614, LOC4330320, LOC4334003, LOC4334004, LOC4327968, LOC4340090

Secondary metabolism > terpenoids > isoprenyl diphosphate biosynthesis (8):
LOC4339489, LOC4337261, LOC4343721, LOC4337260, LOC9272383, LOC4330260, LOC4324245, LOC4323892

Secondary metabolism > terpenoids > terpene biosynthesis (45):
LOC4350734 LOC107278693 LOC4335518 LOC107277636 LOC_Os08g07080 LOC4328256 LOC4326845 LOC4335529 LOC9272299 LOC_Os04g26980 LOC107277734 LOC107276422 LOC_Os05g17010 LOC_Os02g04760 LOC9270657 LOC4326891 LOC9268610 LOC_Os03g22620 LOC_Os04g27430 LOC107275762 LOC_Os02g04730 LOC_Os02g04690 LOC4333167 LOC4350295 LOC9267045
LOC_Os06g28820 LOC4335526 LOC4332889 LOC4336962 LOC107276496 LOC4335522 LOC107278125 LOC4344755 LOC4332895 LOC_Os02g04750 LOC4344635 LOC107278021 LOC_Os05g14800 LOC4348966 LOC4328124 LOC4332831 LOC_Os03g24650 LOC4350288 LOC_Os04g27760 LOC9267316

Secondary metabolism > terpenoids > cycloartenol biosynthesis (5):
- LOC4332153 (squalene monooxygenase SE1)
- LOC4332152 (squalene monooxygenase SE1)
- LOC4342663 (squalene synthase 8)
- LOC4334492 (squalene synthase)
- LOC4328256 (cycloartenol synthase-like)

Secondary metabolism > terpenoids > carotenoid biosynthesis (25):
LOC4324196, LOC4328451, LOC4328572, LOC4330451, LOC4331152, LOC4331460, LOC4331854, LOC4335625, LOC4335984, LOC4336753, LOC4342137, LOC4342680, LOC4346709, LOC4347813, LOC4349027, LOC4349224, LOC4349290, LOC4350758, LOC4352042, LOC4352125, LOC4352846, LOC4352923, LOC9266922, LOC9267611, MHZ4
